Virion - Hepatitis viruses - Phyllopteryx taeniolatus (common seadragon)
KEGG pathway ptao03272
Organism: Phyllopteryx taeniolatus (common seadragon) (Eukaryotes > Animals > Fishes > other Teleostei)
Projected from a reference pathway through KEGG orthologs, so not all of it need apply to this organism.
Class: Genetic Information Processing > Information processing in viruses

[Genes]
* 133483414: dipeptidyl peptidase 4-like [K01278; EC 3.4.14.5]
* fap (133487153): dipeptidyl peptidase 4 [K01278; EC 3.4.14.5]
* 133470267: melanoma receptor tyrosine-protein kinase-like isoform X1 [K04361; EC 2.7.10.1]
* egfra (133488957): epidermal growth factor receptor isoform X1 [K04361; EC 2.7.10.1]
* cldni (133465707): claudin i [K06087]
* cldnk (133466147): claudin k [K06087]
* 133466942: claudin-4-like [K06087]
* 133467015: claudin-7-B-like [K06087]
* 133467106: claudin-15-like isoform X1 [K06087]
* cldn3c (133467344): claudin 3c [K06087]
* 133467345: claudin-like protein ZF-A89 [K06087]
* cldn28 (133467613): claudin-4 [K06087]
* cldn2 (133467618): claudin-2 isoform X1 [K06087]
* 133467684: claudin-9-like [K06087]
* 133468321: claudin-20-like isoform X1 [K06087]
* cldn35 (133470686): claudin-4 [K06087]
* cldn15a (133472367): claudin-15a [K06087]
* cldn7a (133472673): LOW QUALITY PROTEIN: claudin-7-A [K06087]
* 133474188: putative claudin-24 [K06087]
* cldn5a (133475151): claudin 5a [K06087]
* cldn26 (133475400): putative claudin-24 [K06087]
* cldn10a (133475532): claudin-10a [K06087]
* 133476321: claudin-9-like [K06087]
* cldn12 (133479901): claudin-12 [K06087]
* 133480553: claudin-1-like isoform X1 [K06087]
* cldn34a (133480651): claudin-4 [K06087]
* 133481324: putative claudin-24 [K06087]
* 133481835: claudin-8-like [K06087]
* cldn8.1 (133481837): claudin-8 [K06087]
* 133481838: claudin-4-like [K06087]
* 133482284: claudin-9 [K06087]
* 133482286: claudin-3-like [K06087]
* 133482400: claudin-9-like [K06087]
* cldnj (133482401): claudin j isoform X1 [K06087]
* 133482403: claudin-4-like [K06087]
* 133482404: claudin-3-like [K06087]
* 133482477: claudin-7-like isoform X1 [K06087]
* cldna (133482533): claudin a [K06087]
* cldn19 (133483860): claudin-19 [K06087]
* 133486650: claudin-10-like [K06087]
* cldn10l2 (133486651): claudin 10-like 2 [K06087]
* 133486652: claudin-10-like isoform X1 [K06087]
* 133486996: claudin-14-like [K06087]
* 133487551: claudin-20 [K06087]
* cldn23l (133487791): claudin-23 [K06087]
* cldn11a (133488299): claudin-11a [K06087]
* cldn10e (133488568): claudin-10 [K06087]
* cldn10d (133488572): claudin-10 isoform X1 [K06087]
* cldn1 (133489189): claudin-1 [K06087]
* cldn15la (133489558): claudin 15-like a [K06087]
* cldn23.1 (133489840): claudin 23a [K06087]
* oclna (133464961): occludin [K06088]
* oclnb (133473447): occludin [K06088]
* si:ch73-61d6.3 (133480665): occludin [K06088]
* hspg2 (133487412): basement membrane-specific heparan sulfate proteoglycan core protein isoform X1 [K06255]
* zgc:65811 (133466348): CD9 antigen isoform X1 [K06460]
* 133471639: CD9 antigen-like isoform X1 [K06460]
* cd9a (133478303): CD9 molecule a isoform X1 [K06460]
* cd63 (133476527): CD63 antigen [K06497]
* 133469146: CD81 antigen-like [K06508]
* 133478522: CD81 antigen-like [K06508]
* lamp1a (133472379): lysosome-associated membrane glycoprotein 1a [K06528]
* lamp2 (133484288): lysosome-associated membrane glycoprotein 2 isoform X1 [K06528]
* lamp1b (133487140): lysosome-associated membrane glycoprotein 1b [K06528]
* epcam (133486133): epithelial cell adhesion molecule [K06737]
* tsg101a (133477788): tumor susceptibility 101a [K12183]
* 133474621: charged multivesicular body protein 4b-like isoform X1 [K12194]
* 133483935: charged multivesicular body protein 4b-like isoform X1 [K12194]
* vps4a (133477810): vacuolar protein sorting-associated protein 4A isoform X1 [K12196]
* 133480923: vacuolar protein sorting-associated protein 4B-like [K12196]
* vps4b (133488466): vacuolar protein sorting-associated protein 4B isoform X1 [K12196]
* chmp1b (133467668): charged multivesicular body protein 1b [K12197]
* chmp1a (133478041): charged multivesicular body protein 1a [K12197]
* pdcd6ip (133471104): programmed cell death 6-interacting protein isoform X1 [K12200]
* ldlra (133465659): low density lipoprotein receptor a [K12473]
* ldlrb (133477114): low-density lipoprotein receptor isoform X1 [K12473]
* scarb1 (133490375): scavenger receptor class B member 1 isoform X1 [K13885]
* slc10a1 (133467907): solute carrier family 10 (sodium/bile acid cotransporter), member 1 [K14341]
* 133487924: solute carrier family 10 (sodium/bile acid cotransporter), member 1 [K14341]
* chmp7 (133475674): charged multivesicular body protein 7 [K15053]
* ist1 (133470377): IST1 homolog isoform X1 [K19476]
* tgoln2 (133475548): trans-Golgi network integral membrane protein 2 [K27870]
